Amino acid metabolism > degradation > aromatic amino acid > aromatic amino acid hydroxylase
Cyanidioschyzon merolae, MapMan bin assignment (Mercator4 X4, Ensembl Plants 39)

Identifier: 4.2.8.2
Parent bin: Amino acid metabolism > degradation > aromatic amino acid

Genes assigned to this bin (1):
- CYME_CMJ066C (phenylalanine hydroxylase)
